EMBL GEMs Catenuloplanes japonicus NRRL B 16061: Fatty acid activation
Organism: Catenuloplanes japonicus NRRL B 16061
6 reactions and 7 genes.
The model file names no subsystems; reactions are grouped by the subsystem or pathway that their identifiers have in BiGG, VMH, KEGG or MetaCyc, so a group may be only a fragment of its pathway.

1. Fatty acid  CoA ligase  hexadecanoate, EC 6.2.1.3
   ATP + CoA + Hexadecanoate (n-C16:0) → AMP + Palmitoyl-CoA (n-C16:0CoA) + Diphosphate  (cytosol)
   Genes: WP_033341749.1 or WP_033342543.1 or WP_033342567.1 or WP_033344004.1 or WP_033346077.1 or WP_085066557.1 or WP_085066635.1

2. Fatty acid  CoA ligase  hexadecenoate
   ATP + CoA + Hexadecenoate (n-C16:1) → AMP + Hexadecenoyl-CoA (n-C16:1CoA) + Diphosphate  (cytosol)
   Genes: WP_033341749.1 or WP_033342567.1 or WP_085066557.1 or WP_085066635.1

3. Fatty acid  CoA ligase  octadecanoate, EC 6.2.1.3
   ATP + CoA + Octadecanoate (n-C18:0) → AMP + Diphosphate + Stearoyl-CoA (n-C18:0CoA)  (cytosol)
   Genes: WP_085066557.1 or WP_085066635.1

4. Fatty acid  CoA ligase  octadecenoate
   ATP + CoA + Octadecenoate (n-C18:1) → AMP + Octadecenoyl-CoA (n-C18:1CoA) + Diphosphate  (cytosol)
   Genes: WP_033341749.1 or WP_033342567.1 or WP_085066557.1 or WP_085066635.1

5. Fatty-acid--CoA ligase
   ATP + CoA + Arachidic acid → AMP + Diphosphate + Arachidyl coenzyme A  (cytosol)
   Genes: WP_085066557.1 or WP_085066635.1

6. Fatty-acid--CoA ligase (octanoate), EC 6.2.1.3
   ATP + CoA + Octanoate (n-C8:0) → AMP + Octanoyl-CoA (n-C8:0CoA) + Diphosphate  (cytosol)
   Genes: WP_033344004.1 or WP_085066557.1 or WP_085066635.1

Genes: WP_033341749.1, WP_033342543.1, WP_033342567.1, WP_033344004.1, WP_033346077.1, WP_085066557.1, WP_085066635.1